Tryptophan metabolism - Flavobacterium agricola
KEGG pathway fag00380
Organism: Flavobacterium agricola (Prokaryotes > Bacteria > Bacteroidota > Flavobacterium)
Projected from a reference pathway through KEGG orthologs, so not all of it need apply to this organism.
Only part of this genome's gene assignments is listed here.
Class: Metabolism > Amino acid metabolism

[Reactions]
* L-Kynurenine => 3-Hydroxy-L-kynurenine. L-Kynurenine + Oxygen + NADPH + H+ <=> 3-Hydroxy-L-kynurenine + NADP+ + H2O (R01960, EC 1.14.13.9). Catalysed by kynurenine 3-monooxygenase: K5I29_08800.
* 3-Hydroxy-L-kynurenine => 3-Hydroxyanthranilate. 3-Hydroxy-L-kynurenine + H2O <=> 3-Hydroxyanthranilate + L-Alanine (R02668, EC 3.7.1.3). Catalysed by kynureninase: kynU (K5I29_08665).
* 3-Hydroxyanthranilate => 2-Amino-3-carboxymuconate semialdehyde. 3-Hydroxyanthranilate + Oxygen <=> 2-Amino-3-carboxymuconate semialdehyde (R02665, EC 1.13.11.6). Catalysed by 3-hydroxyanthranilate 3,4-dioxygenase: K5I29_11275.
* 3-Hydroxyanthranilate => Cinnavalininate. 2 3-Hydroxyanthranilate + 4 Oxygen <=> Cinnavalininate + 2 Superoxide + 2 Hydrogen peroxide + 2 H+ (R02670, EC 1.11.1.6). Catalysed by catalase: K5I29_00935, K5I29_06765.
* L-Formylkynurenine => Formylanthranilate. L-Formylkynurenine + H2O <=> Formylanthranilate + L-Alanine (R03936, EC 3.7.1.3). Catalysed by kynureninase: kynU.
* L-Kynurenine => Anthranilate. L-Kynurenine + H2O <=> Anthranilate + L-Alanine (R00987, EC 3.7.1.3). Catalysed by kynureninase: kynU.
* 2-Oxoadipate => Glutaryl-CoA. 2-Oxoadipate + CoA + NAD+ <=> Glutaryl-CoA + CO2 + NADH + H+ (R01933, EC 1.2.1.-). Catalysed by dihydrolipoyl dehydrogenase: lpdA (K5I29_02090), lpdA (K5I29_02805); 2-oxoglutarate dehydrogenase E2 component (dihydrolipoamide succinyltransferase): K5I29_07500, odhB (K5I29_12470).
* Acetoacetyl-CoA => Acetyl-CoA. 2 Acetyl-CoA <=> CoA + Acetoacetyl-CoA (R00238, EC 2.3.1.9). Catalysed by acetyl-CoA C-acetyltransferase: K5I29_03865.
